Exchange and demand reactions in Kocuria polaris CMS 76or
Subsystem of EMBL GEMs Kocuria polaris CMS 76or, a genome-scale metabolic model of Kocuria polaris CMS 76or. It holds 154 reactions.

Boundary reactions, extracellular space, both ways: D-Glucose; H2O; H+; 2-Phosphoglycolate; L-Alanine; Chloride; 5-Dehydro-D-gluconate; Dextrin; L-Arabinose; 4-Aminobutanoate; Acetoacetate; Acetaldehyde; Choline; Phosphate; Acetyl-cystine-bimane; Ammonium; Adenine; 2-Oxoglutarate; L-Malate; D-Alanyl-D-alanine; L-Asparagine; L-Cysteine; D-Alanine; L-Glutamine; Glycine; L-Serine; L-Threonine; L-Arginine; Allantoin; Cys-Gly; Maltose; Amylose (n=300 repeat units, alpha-1,4-glc); D Arabinose; L-Lysine; Ornithine; L-Aspartate; Arsenite; Arsenate; Potassium; L-Proline; Beta-Alanine; Cellobiose; Bimane; Butanesulfonate; Butyrate (n-C4:0); Benzyl alcohol; Benzoate; Calcium; Citrate; Magnesium; Mn2+; Co2+; Zinc; Succinate; Formate; CO2; Cytosine; Cu2+; Cyanate; O2; L-Glutamate; Decanoate (n-C10:0); D-Lactate; D-Serine; Ethanolamine; Ethanesulfonate; Fe2+; Enterochelin; Fe-enterobactin; Folate; D-Fructose; Fumarate; D-Galactose; Beta D-Galactose; Galactitol; Reduced glutathione; D-Gluconate; D Gluconate; D-Glucuronate; Beta-1,3/1,4-glucan (Barley, n=6, Glc beta1->3,4 Glc); Beta-1,3/1,4-glucan (Barley, n=4, Glc beta1->3,4 Glc); Glycine betaine; Glycolate; Glycogen (n=1500 repeat units) (glc alpha 1,4/6 glc); Glycerol; Oxidized glutathione; Hydrogen peroxide; Guanine; Hydrogen sulfide; Protoheme; L-Histidine; 4-Hydroxyphenylacetate; Hypoxanthine; Taurine; L-Idonate; Myo-Inositol; Isethionate; Lactose; L-Lactate; Laminaribiose; D-Malate; Maltoheptaose; Two linked disacharide pentapeptide murein units (uncrosslinked, middle of chain); Two disacharide linked murein units, pentapeptide crosslinked tetrapeptide (A2pm->D-ala) (middle of chain); Two disacharide linked murein units, pentapeptide corsslinked tripeptide (A2pm->A2pm) (middle of chain); Three linked disacharide pentapeptide murein units (uncrosslinked, middle of chain); Three disacharide linked murein units (pentapeptide crosslinked tetrapeptide (A2pm->D-ala) tetrapeptide corsslinked tetrapeptide (A2pm->D-ala)) (middle of chain); Melibiose; L-Methionine; D-Mannitol; Molybdate; Undecaprenyl-diphospho-N-acetylmuramoyl-(N-acetylglucosamine)-L-ala-D-glu-meso-2,6-diaminopimeloyl-D-ala-D-ala; Undecaprenyl diphosphate; Methanesulfonate; Nitrite; UMP; Nitrate; Nitric oxide; Uridine; Octanoate (n-C8:0); Phenylacetic acid; (R)-Pantothenate; L-Prolinylglycine; Putrescine; Sulfate; Urate; Raffinose; Ribitol; Spermidine; Urea; D-Ribose; L-Rhamnose; Salmochelin-S4-Fe-III; Salmochelin-S4; D-Sorbitol; Shikimate; Sulfur; Sulfoacetate; L-tartrate; Trehalose; Uracil; Vanillin; Vanillate; Xanthine; Xanthosine; Xylan (12 backbone units, 3 glcur side chain); Xylan (4 backbone units, 1 glcur side chain); Xylan (8 backbone units, 2 glcur side chain); Xylotriose; D-Xylose.
Boundary reactions, extracellular space, both ways: Xylobiose.
Boundary reactions, cytosol, leaves the system: 4-Hydroxy-benzyl alcohol; Bis-molybdopterin guanine dinucleotide; Siroheme.